N-acetylneuraminate degradation in Vulpes vulpes

Class: Amino-sugar metabolism. Proteins placed by automatic annotation (unreviewed entries).

Sub-pathway: D-fructose 6-phosphate from N-acetylneuraminate
Step 4 of 5: N-acetylglucosamine-6-phosphate deacetylase (EC 3.5.1.25). Genes: AMDHD2 (A0A3Q7R320)
  N-acetyl-D-glucosamine 6-phosphate + H2O = D-glucosamine 6-phosphate + acetate [RHEA:22936]
